FAD biosynthesis in Clostridium luticellarii

Class: Cofactor biosynthesis. Proteins placed by automatic annotation (unreviewed entries).

Sub-pathway: FAD from FMN
Step 1 of 1: FAD synthase (EC 2.7.7.2); riboflavin kinase (EC 2.7.1.26). Genes: ribF (CLLU_26590, A0A2T0BHL5)
  FMN + ATP + H(+) = FAD + diphosphate [RHEA:17237]
  riboflavin + ATP = FMN + ADP + H(+) [RHEA:14357]
